One subsystem of EMBL GEMs Nocardia speluncae NBRC 108251, a genome-scale metabolic model of Nocardia speluncae NBRC 108251: 11 reactions and 12 genes.
The model file names no subsystems; reactions are grouped by the subsystem or pathway that their identifiers have in BiGG, VMH, KEGG or MetaCyc, so a group may be only a fragment of its pathway.

1. 4 hydroxybenzoate NADPHoxygen oxidoreductase  3 hydroxylating, EC 1.14.13.33
   4-Hydroxybenzoate + H+ + NADPH + O2 → H2O + NADP+ + 3,4-Dihydroxybenzoate  (cytosol)
   Genes: WP_068043686.1

2. Protocatechuate 3 4 dioxygenase, EC 1.13.11.3
   O2 + 3,4-Dihydroxybenzoate → 2 H+ + Cis,cis-Butadiene-1,2,4-tricarboxylate  (cytosol)
   Genes: WP_068043693.1 and WP_068043695.1

3. MUCCY kt, EC 5.5.1.2
   H+ + Cis,cis-Butadiene-1,2,4-tricarboxylate → 4-Carboxymuconolactone  (cytosol)
   Genes: WP_068043697.1

4. 4CMLCL kt, EC 4.1.1.44
   H+ + 4-Carboxymuconolactone → CO2 + 5-Oxo-4,5-dihydrofuran-2-acetate  (cytosol)
   Genes: WP_068040187.1

5. Mucolactone isomerase, EC 5.3.3.4
   Mucolactone ⇌ 5-Oxo-4,5-dihydrofuran-2-acetate  (cytosol)
   Genes: WP_068047014.1

6. 3-oxoadipate enol-lactone hydrolase, EC 3.1.1.24
   H2O + 5-Oxo-4,5-dihydrofuran-2-acetate → H+ + 3-Oxoadipate  (cytosol)
   Genes: WP_068043698.1

7. Benzoate 1,2-dioxygenase, EC 1.14.12.10
   H+ + NADH + O2 + Benzoate → NAD+ + Cis-1,2-Dihydroxycyclohexa-3,5-diene-1-carboxylate  (cytosol)

8. 1,2-dihydrodihydroxybenzoate dehydrogenase, EC 1.3.1.25
   NAD+ + Cis-1,2-Dihydroxycyclohexa-3,5-diene-1-carboxylate → CO2 + NADH + Catechol  (cytosol)
   Genes: WP_068035605.1

9. Catechol 1,2-dioxygenase;, EC 1.13.11.1
   O2 + Catechol → 2 H+ + Cis,cis-Muconate  (cytosol)
   Genes: WP_068047016.1

10. Muconate cycloisomerase, EC 5.5.1.1
   H+ + Cis,cis-Muconate ⇌ Mucolactone  (cytosol)
   Genes: WP_068046632.1

11. Vanillateoxygen oxidoreductase  demethylating, EC 1.14.13.82
   H+ + NADH + O2 + Vanillate → Formaldehyde + H2O + NAD+ + 3,4-Dihydroxybenzoate  (cytosol)
   Genes: WP_068035037.1 and WP_068046666.1

Genes: WP_068040187.1, WP_068043686.1, WP_068035605.1, WP_068047016.1, WP_068046632.1, WP_068043697.1, WP_068047014.1, WP_068043698.1, WP_068043693.1, WP_068043695.1, WP_068035037.1, WP_068046666.1

Subsystem: Aromatic Compounds Degradation, B Ketoadipate pathway